A KEGG organism pathway
Organism: Desulfolutivibrio sulfoxidireducens (Prokaryotes > Bacteria > Thermodesulfobacteriota > Desulfolutivibrio)
Genes are placed on KEGG's reference pathway by orthology. The organism may not use every step.

Reaction sequence 1 (genes listed for only part of it)
Step 1: CO2 + D-Ribulose 1,5-bisphosphate => 3-Phospho-D-glycerate. Reaction R00024. No gene is listed for this step.
Step 2: 3-Phospho-D-glycerate => 3-Phospho-D-glyceroyl phosphate. ATP + 3-Phospho-D-glycerate <=> ADP + 3-Phospho-D-glyceroyl phosphate (R01512, EC 2.7.2.3). Catalysed by phosphoglycerate kinase: pgk (GD604_09870).
Step 3: 3-Phospho-D-glyceroyl phosphate => D-Glyceraldehyde 3-phosphate. D-Glyceraldehyde 3-phosphate + Orthophosphate + NAD+ <=> 3-Phospho-D-glyceroyl phosphate + NADH + H+ (R01061, EC 1.2.1.12). Catalysed by glyceraldehyde 3-phosphate dehydrogenase (phosphorylating): gap (GD604_15175), gap (GD604_16335).
Step 4: D-Glyceraldehyde 3-phosphate <=> Glycerone phosphate (R01015, EC 5.3.1.1). Catalysed by triosephosphate isomerase (TIM): GD604_09865.
Step 5: D-Glyceraldehyde 3-phosphate + Glycerone phosphate => D-Fructose 1,6-bisphosphate. D-Fructose 1,6-bisphosphate <=> Glycerone phosphate + D-Glyceraldehyde 3-phosphate (R01068, EC 4.1.2.13). Catalysed by fructose-bisphosphate aldolase, class II: GD604_16140; fructose-bisphosphate aldolase, class I: GD604_07020, GD604_18090.
Step 6: D-Fructose 1,6-bisphosphate => D-Fructose 6-phosphate. D-Fructose 1,6-bisphosphate + H2O <=> D-Fructose 6-phosphate + Orthophosphate (R00762, EC 3.1.3.11). Catalysed by fructose-1,6-bisphosphatase II: glpX (GD604_12790); fructose-1,6-bisphosphatase I: GD604_09380.
Step 7: D-Fructose 6-phosphate + D-Glyceraldehyde 3-phosphate <=> D-Erythrose 4-phosphate + D-Xylulose 5-phosphate (R01067, EC 2.2.1.1). Catalysed by transketolase: tkt (GD604_12785).
Step 8: D-Erythrose 4-phosphate + Glycerone phosphate => Sedoheptulose 1,7-bisphosphate. Sedoheptulose 1,7-bisphosphate <=> Glycerone phosphate + D-Erythrose 4-phosphate (R01829, EC 4.1.2.13). Catalysed by fructose-bisphosphate aldolase, class II: GD604_16140; fructose-bisphosphate aldolase, class I: GD604_07020, GD604_18090.
Step 9: From the product of step 7: D-Erythrose 4-phosphate + D-Fructose 6-phosphate => Sedoheptulose 7-phosphate + D-Glyceraldehyde 3-phosphate. Sedoheptulose 7-phosphate + D-Glyceraldehyde 3-phosphate <=> D-Erythrose 4-phosphate + D-Fructose 6-phosphate (R08575, EC 2.2.1.2). Catalysed by transaldolase: fsa (GD604_09125).
Step 10: From the product of step 8: Sedoheptulose 1,7-bisphosphate => Sedoheptulose 7-phosphate. Reaction R01845. No gene is listed for this step.
Step 11: Sedoheptulose 7-phosphate + D-Glyceraldehyde 3-phosphate <=> D-Ribose 5-phosphate + D-Xylulose 5-phosphate (R01641, EC 2.2.1.1). Catalysed by transketolase: tkt.
Step 12: D-Ribose 5-phosphate <=> D-Ribulose 5-phosphate (R01056, EC 5.3.1.6). Catalysed by ribose 5-phosphate isomerase B: rpiB (GD604_12780).
Step 13: From the product of step 11: D-Xylulose 5-phosphate => D-Ribulose 5-phosphate. D-Ribulose 5-phosphate <=> D-Xylulose 5-phosphate (R01529, EC 5.1.3.1). Catalysed by ribulose-phosphate 3-epimerase: rpe (GD604_17360).
Step 14: D-Ribulose 5-phosphate => D-Ribulose 1,5-bisphosphate. Reaction R01523. No gene is listed for this step.

Further reactions
Oxaloacetate => Phosphoenolpyruvate. ATP + Oxaloacetate <=> ADP + Phosphoenolpyruvate + CO2 (R00341, EC 4.1.1.49). Catalysed by phosphoenolpyruvate carboxykinase (ATP): GD604_05200.
(S)-Malate <=> Pyruvate + CO2. (S)-Malate + NADP+ <=> Pyruvate + CO2 + NADPH + H+ (R00216, EC 1.1.1.40). Catalysed by malate dehydrogenase (oxaloacetate-decarboxylating)(NADP+): GD604_12875.

Compounds on the reference map, across all species
H2O; CO2; Pyruvate; Oxaloacetate; L-Alanine; L-Aspartate; Phosphoenolpyruvate; D-Fructose 6-phosphate; Glycerone phosphate; D-Ribose 5-phosphate; D-Glyceraldehyde 3-phosphate; (S)-Malate; 3-Phospho-D-glycerate; D-Ribulose 5-phosphate; D-Xylulose 5-phosphate; 3-Phospho-D-glyceroyl phosphate; D-Erythrose 4-phosphate; D-Fructose 1,6-bisphosphate; Sedoheptulose 1,7-bisphosphate; D-Ribulose 1,5-bisphosphate; Sedoheptulose 7-phosphate

The pathway described above: Carbon fixation in photosynthetic organisms - Desulfolutivibrio sulfoxidireducens
KEGG pathway dsx00710
Class: Metabolism > Energy metabolism

Related pathways
Glycolysis / Gluconeogenesis; Phenylalanine, tyrosine and tryptophan biosynthesis; Glyoxylate and dicarboxylate metabolism; Other carbon fixation pathways
